Galactose metabolism in Cohnella faecalis

Class: Carbohydrate metabolism. Proteins placed by automatic annotation (unreviewed entries).

Member: galactokinase (EC 2.7.1.6). Genes: galK (D3H35_18270, A0A398CS51)
  alpha-D-galactose + ATP = alpha-D-galactose 1-phosphate + ADP + H(+) [RHEA:13553]
Member: UDP-glucose--hexose-1-phosphate uridylyltransferase (EC 2.7.7.12). Genes: galT (D3H35_18280, A0A398CN04)
  alpha-D-galactose 1-phosphate + UDP-alpha-D-glucose = alpha-D-glucose 1-phosphate + UDP-alpha-D-galactose [RHEA:13989]
Member: UDP-glucose 4-epimerase (EC 5.1.3.2). Genes: galE (D3H35_09185, A0A398CL80), galE (D3H35_18275, A0A398CPI7)
  UDP-alpha-D-glucose = UDP-alpha-D-galactose [RHEA:22168]
